# Tyrosine metabolism - Edaphobacter albus
KEGG pathway edg00350
Organism: Edaphobacter albus (Prokaryotes > Bacteria > Acidobacteriota > Edaphobacter)
Genes are placed on KEGG's reference pathway by orthology. The organism may not use every step.
Class: Metabolism > Amino acid metabolism

## Tyrosine degradation, tyrosine => homogentisate (module M00044, partly present)
Step 1: L-Tyrosine <=> 3-(4-Hydroxyphenyl)pyruvate. L-Tyrosine + 2-Oxoglutarate <=> 3-(4-Hydroxyphenyl)pyruvate + L-Glutamate (R00734, EC 2.6.1.1, 2.6.1.9). Catalysed by aspartate aminotransferase: H7846_04615; histidinol-phosphate aminotransferase: hisC (H7846_05650).
Step 2: 3-(4-Hydroxyphenyl)pyruvate => Homogentisate. 3-(4-Hydroxyphenyl)pyruvate + Oxygen <=> Homogentisate + CO2 (R02521, EC 1.13.11.27). Catalysed by 4-hydroxyphenylpyruvate dioxygenase: hppD (H7846_11505).
Step 3: Homogentisate => 4-Maleylacetoacetate. Homogentisate + Oxygen <=> 4-Maleylacetoacetate (R02519, EC 1.13.11.5). Catalysed by homogentisate 1,2-dioxygenase: H7846_04840.
Step 4: 4-Maleylacetoacetate => 4-Fumarylacetoacetate. Reaction R03181. No gene is listed for this step.
Step 5: 4-Fumarylacetoacetate => Acetoacetate + Fumarate. Acetoacetate + Fumarate <=> 4-Fumarylacetoacetate + H2O (R01364, EC 3.7.1.2). Catalysed by fumarylacetoacetase: fahA (H7846_11510).

## Further reactions
3,4-Dihydroxy-L-phenylalanine => Dopamine. 3,4-Dihydroxy-L-phenylalanine <=> Dopamine + CO2 (R02080, EC 4.1.1.28). Catalysed by aromatic-L-amino-acid/L-tryptophan decarboxylase: H7846_15225.
L-Tyrosine => Tyramine. L-Tyrosine <=> Tyramine + CO2 (R00736, EC 4.1.1.28). Catalysed by aromatic-L-amino-acid/L-tryptophan decarboxylase: H7846_15225.
Succinate semialdehyde => Succinate. Succinate semialdehyde + NAD+ + H2O <=> Succinate + NADH + H+ (R00713, EC 1.2.1.16). Catalysed by succinate-semialdehyde dehydrogenase / glutarate-semialdehyde dehydrogenase: H7846_14445.
Succinate semialdehyde => Succinate. Succinate semialdehyde + NADP+ + H2O <=> Succinate + NADPH + H+ (R00714, EC 1.2.1.16, 1.2.1.79). Catalysed by succinate-semialdehyde dehydrogenase / glutarate-semialdehyde dehydrogenase: H7846_14445.
3,4-Dihydroxyphenylethyleneglycol <=> 3,4-Dihydroxymandelaldehyde. 3,4-Dihydroxyphenylethyleneglycol + NAD+ <=> 3,4-Dihydroxymandelaldehyde + NADH + H+ (R04880, EC 1.1.1.1). Catalysed by alcohol dehydrogenase, propanol-preferring: H7846_17820.
